Phenylacetate degradation in Amycolatopsis camponoti

Class: Aromatic compound metabolism. Proteins placed by automatic annotation (unreviewed entries).

Member: phenylacetate--CoA ligase (EC 6.2.1.30). Genes: AA23TX_04757 (A0A6I8LW51)
  2-phenylacetate + ATP + CoA = phenylacetyl-CoA + AMP + diphosphate [RHEA:20956]
